Organism: Rattus norvegicus (translated from human by orthology)
Evidence: text mining, prediction, high-throughput screens or automatic expansion of pathway diagrams; not curated as such by hand

Text-mined or predicted regulation:
Prdm1 induces transcription of [this gene product] [ExTRI, GEREDB; PMID 20339926]
Transcription factors without a cited paper, each regulates transcription of [this gene product]: A0A0G2JXN7, A6JIQ4, Batf, Bcl11a, Bclaf1, Chd2, Ebf1, Ep300, Nfkb1, Pax5, Rad21, Rxra, Smc3, Sp1, Spi1, Tcf12, Yy1, Znf143 [ENCODE-distal]; A0A8I5ZMQ8 [ENCODE-distal, PAZAR, DoRothEA confidence D]; A6IHU9, Fos, Hnf4a [PAZAR, DoRothEA confidence D]; Mef2a [ENCODE-distal, ENCODE-proximal]; Mef2c [ENCODE-proximal]

Target: A6K4H4
Identifier: A6K4H4